Pathway: Propanoate metabolism - Candidatus Sulfurimonas baltica
KEGG pathway sbal00640
Organism: Candidatus Sulfurimonas baltica (Prokaryotes > Bacteria > Campylobacterota > Sulfurimonas)
Derived from the reference map by orthology, which does not show that the pathway is active here.
Class: Metabolism > Carbohydrate metabolism

## Reactions
  (Z)-But-2-ene-1,2,3-tricarboxylate <=> (2S,3R)-3-Hydroxybutane-1,2,3-tricarboxylate. (2S,3R)-3-Hydroxybutane-1,2,3-tricarboxylate <=> (Z)-But-2-ene-1,2,3-tricarboxylate + H2O (R04425, EC 4.2.1.99). Catalysed by aconitate hydratase 2 / 2-methylisocitrate dehydratase: acnB (HUE88_06250).
  Propanoyl-CoA <=> Propionyladenylate. Propionyladenylate + CoA <=> AMP + Propanoyl-CoA (R00926, EC 6.2.1.1). Catalysed by acetyl-CoA synthetase: acs (HUE88_03295), acsA (HUE88_12765).
  Propionyladenylate <=> Propanoate. ATP + Propanoate <=> Diphosphate + Propionyladenylate (R01354, EC 6.2.1.1). Catalysed by acetyl-CoA synthetase: acs, acsA.
  Propanoyl-CoA => 2-Oxobutanoate. 2 Oxidized ferredoxin + 2-Oxobutanoate + CoA <=> 2 Reduced ferredoxin + Propanoyl-CoA + CO2 + 2 H+ (R01199, EC 1.2.7.1). Catalysed by pyruvate ferredoxin oxidoreductase alpha subunit: HUE88_12590; pyruvate ferredoxin oxidoreductase beta subunit: HUE88_12585; pyruvate ferredoxin oxidoreductase delta subunit: HUE88_12595; pyruvate ferredoxin oxidoreductase gamma subunit: HUE88_12600.
  Propanoyl phosphate <=> Propanoyl-CoA. Propanoyl-CoA + Orthophosphate <=> Propanoyl phosphate + CoA (R00921, EC 2.3.1.8). Catalysed by phosphate acetyltransferase: pta (HUE88_02685).
  Enzyme N6-(dihydrolipoyl)lysine => Enzyme N6-(lipoyl)lysine. Enzyme N6-(dihydrolipoyl)lysine + NAD+ <=> Enzyme N6-(lipoyl)lysine + NADH + H+ (R07618, EC 1.8.1.4). Catalysed by dihydrolipoyl dehydrogenase: lpdA (HUE88_12750).
  Propanoate <=> Propanoyl phosphate. ATP + Propanoate <=> ADP + Propanoyl phosphate (R01353, EC 2.7.2.1). Catalysed by acetate kinase: HUE88_02690.
  Acetyl-CoA => Malonyl-CoA. ATP + Acetyl-CoA + HCO3- <=> ADP + Orthophosphate + Malonyl-CoA (R00742, EC 6.4.1.2). Catalysed by acetyl-CoA carboxylase carboxyl transferase subunit alpha: accA (HUE88_02210); acetyl-CoA carboxylase carboxyl transferase subunit beta: HUE88_05345.
  Succinate <=> Succinyl-CoA. ATP + Succinate + CoA <=> ADP + Orthophosphate + Succinyl-CoA (R00405, EC 6.2.1.5). Catalysed by succinyl-CoA synthetase alpha subunit: sucD (HUE88_06300); succinyl-CoA synthetase beta subunit: sucC (HUE88_06295).

## Compounds on the reference map, across all species
Acetyl-CoA; Succinate; Thiamin diphosphate; Malonyl-CoA; Succinyl-CoA; beta-Alanine; Propanoyl-CoA; 2-Oxobutanoate; Glycerone phosphate; Propanoate; (S)-Lactate; 3-Oxopropanoate; (S)-Lactaldehyde; Propanal; Acrylic acid; Methylglyoxal; Propane-1,2-diol; (S)-Methylmalonyl-CoA; Propynoate; Lactoyl-CoA; Propenoyl-CoA; 3-Hydroxypropanoate; (R)-Methylmalonyl-CoA; Methylmalonate; 2-Methylcitrate; beta-Alanyl-CoA; Propanoyl phosphate; (Z)-But-2-ene-1,2,3-tricarboxylate; (2S,3R)-3-Hydroxybutane-1,2,3-tricarboxylate; Hydroxyacetone; 3-Hydroxypropionyl-CoA; Propane-1-ol; Propionyladenylate; 2-Hydroxybutanoic acid; 3-Oxopropionyl-CoA; (S)-Methylmalonate semialdehyde; Enzyme N6-(lipoyl)lysine; Enzyme N6-(dihydrolipoyl)lysine; 2-(alpha-Hydroxypropyl)thiamine diphosphate; Enzyme N6-(S-propyldihydrolipoyl)lysine; 2-Methyl-trans-aconitate

## Related pathways
  Glycolysis / Gluconeogenesis; Citrate cycle (TCA cycle); Glycine, serine and threonine metabolism; Cysteine and methionine metabolism; Valine, leucine and isoleucine degradation; beta-Alanine metabolism; Pyruvate metabolism; C5-Branched dibasic acid metabolism; Pantothenate and CoA biosynthesis
